Fatty acid biosynthesis - Anaeromyxobacter paludicola
KEGG pathway apau00061
Organism: Anaeromyxobacter paludicola (Prokaryotes > Bacteria > Myxococcota > Anaeromyxobacter)
Derived from the reference map by orthology, which does not show that the pathway is active here.
Class: Metabolism > Lipid metabolism

Fatty acid biosynthesis, elongation (module M00083, complete in this genome)
1) Acetyl-[acyl-carrier protein] + Malonyl-[acyl-carrier protein] => Acetoacetyl-[acp]. Acetyl-[acyl-carrier protein] + Malonyl-[acyl-carrier protein] <=> Acetoacetyl-[acp] + CO2 + Acyl-carrier protein (R04355, EC 2.3.1.179). Catalysed by 3-oxoacyl-[acyl-carrier-protein] synthase II: fabF-2 (AMPC_00320).
2) Acetoacetyl-[acp] <=> (3R)-3-Hydroxybutanoyl-[acyl-carrier protein]. (3R)-3-Hydroxybutanoyl-[acyl-carrier protein] + NADP+ <=> Acetoacetyl-[acp] + NADPH + H+ (R04533, EC 1.1.1.100). Catalysed by 3-oxoacyl-[acyl-carrier protein] reductase: fabG_1 (AMPC_00300), fabG_2 (AMPC_02020), AMPC_03410, AMPC_05730.
3) (3R)-3-Hydroxybutanoyl-[acyl-carrier protein] <=> But-2-enoyl-[acyl-carrier protein]. (3R)-3-Hydroxybutanoyl-[acyl-carrier protein] <=> But-2-enoyl-[acyl-carrier protein] + H2O (R04428, EC 4.2.1.59). Catalysed by 3-hydroxyacyl-[acyl-carrier-protein] dehydratase: fabZ (AMPC_14500).
4) But-2-enoyl-[acyl-carrier protein] <=> Butyryl-[acp]. Butyryl-[acp] + NAD+ <=> But-2-enoyl-[acyl-carrier protein] + NADH + H+ (R04429, EC 1.3.1.9). Catalysed by enoyl-[acyl-carrier protein] reductase I: fabI (AMPC_19080). Alternatively: Butyryl-[acp] + NADP+ <=> But-2-enoyl-[acyl-carrier protein] + NADPH + H+ (R04430, EC 1.3.1.10). Catalysed by enoyl-[acyl-carrier protein] reductase I: fabI.
5) Butyryl-[acp] + Malonyl-[acyl-carrier protein] => 3-Oxohexanoyl-[acp]. Butyryl-[acp] + Malonyl-[acyl-carrier protein] <=> 3-Oxohexanoyl-[acp] + CO2 + Acyl-carrier protein (R04952, EC 2.3.1.179). Catalysed by 3-oxoacyl-[acyl-carrier-protein] synthase II: fabF-2.
6) 3-Oxohexanoyl-[acp] <=> (3R)-3-Hydroxyhexanoyl-[acyl-carrier protein]. (3R)-3-Hydroxyhexanoyl-[acyl-carrier protein] + NADP+ <=> 3-Oxohexanoyl-[acp] + NADPH + H+ (R04953, EC 1.1.1.100). Catalysed by 3-oxoacyl-[acyl-carrier protein] reductase: fabG_1, fabG_2, AMPC_03410, AMPC_05730.
7) (3R)-3-Hydroxyhexanoyl-[acyl-carrier protein] <=> trans-Hex-2-enoyl-[acp]. (3R)-3-Hydroxyhexanoyl-[acyl-carrier protein] <=> trans-Hex-2-enoyl-[acp] + H2O (R04954, EC 4.2.1.59). Catalysed by 3-hydroxyacyl-[acyl-carrier-protein] dehydratase: fabZ.
8) trans-Hex-2-enoyl-[acp] <=> Hexanoyl-[acp]. Hexanoyl-[acp] + NAD+ <=> trans-Hex-2-enoyl-[acp] + NADH + H+ (R04955, EC 1.3.1.9). Catalysed by enoyl-[acyl-carrier protein] reductase I: fabI. Alternatively: Hexanoyl-[acp] + NADP+ <=> trans-Hex-2-enoyl-[acp] + NADPH + H+ (R04956, EC 1.3.1.10). Catalysed by enoyl-[acyl-carrier protein] reductase I: fabI.
9) Hexanoyl-[acp] + Malonyl-[acyl-carrier protein] => 3-Oxooctanoyl-[acp]. Hexanoyl-[acp] + Malonyl-[acyl-carrier protein] <=> 3-Oxooctanoyl-[acp] + CO2 + Acyl-carrier protein (R04957, EC 2.3.1.179). Catalysed by 3-oxoacyl-[acyl-carrier-protein] synthase II: fabF-2.
10) 3-Oxooctanoyl-[acp] <=> (3R)-3-Hydroxyoctanoyl-[acyl-carrier protein]. (3R)-3-Hydroxyoctanoyl-[acyl-carrier protein] + NADP+ <=> 3-Oxooctanoyl-[acp] + NADPH + H+ (R04536, EC 1.1.1.100). Catalysed by 3-oxoacyl-[acyl-carrier protein] reductase: fabG_1, fabG_2, AMPC_03410, AMPC_05730.
11) (3R)-3-Hydroxyoctanoyl-[acyl-carrier protein] <=> trans-Oct-2-enoyl-[acp]. (3R)-3-Hydroxyoctanoyl-[acyl-carrier protein] <=> trans-Oct-2-enoyl-[acp] + H2O (R04537, EC 4.2.1.59). Catalysed by 3-hydroxyacyl-[acyl-carrier-protein] dehydratase: fabZ.
12) trans-Oct-2-enoyl-[acp] <=> Octanoyl-[acp]. Octanoyl-[acp] + NAD+ <=> trans-Oct-2-enoyl-[acp] + NADH + H+ (R04958, EC 1.3.1.9). Catalysed by enoyl-[acyl-carrier protein] reductase I: fabI. Alternatively: Octanoyl-[acp] + NADP+ <=> trans-Oct-2-enoyl-[acp] + NADPH + H+ (R04959, EC 1.3.1.10). Catalysed by enoyl-[acyl-carrier protein] reductase I: fabI.
13) Octanoyl-[acp] + Malonyl-[acyl-carrier protein] => 3-Oxodecanoyl-[acp]. Octanoyl-[acp] + Malonyl-[acyl-carrier protein] <=> 3-Oxodecanoyl-[acp] + CO2 + Acyl-carrier protein (R04960, EC 2.3.1.179). Catalysed by 3-oxoacyl-[acyl-carrier-protein] synthase II: fabF-2.
14) 3-Oxodecanoyl-[acp] <=> (3R)-3-Hydroxydecanoyl-[acyl-carrier protein]. (3R)-3-Hydroxydecanoyl-[acyl-carrier protein] + NADP+ <=> 3-Oxodecanoyl-[acp] + NADPH (R04534, EC 1.1.1.100). Catalysed by 3-oxoacyl-[acyl-carrier protein] reductase: fabG_1, fabG_2, AMPC_03410, AMPC_05730.
15) (3R)-3-Hydroxydecanoyl-[acyl-carrier protein] <=> trans-Dec-2-enoyl-[acp]. (3R)-3-Hydroxydecanoyl-[acyl-carrier protein] <=> trans-Dec-2-enoyl-[acp] + H2O (R04535, EC 4.2.1.59). Catalysed by 3-hydroxyacyl-[acyl-carrier-protein] dehydratase: fabZ.
16) trans-Dec-2-enoyl-[acp] <=> Decanoyl-[acp]. Decanoyl-[acp] + NAD+ <=> trans-Dec-2-enoyl-[acp] + NADH + H+ (R04961, EC 1.3.1.9). Catalysed by enoyl-[acyl-carrier protein] reductase I: fabI. Alternatively: Decanoyl-[acp] + NADP+ <=> trans-Dec-2-enoyl-[acp] + NADPH + H+ (R04962, EC 1.3.1.10). Catalysed by enoyl-[acyl-carrier protein] reductase I: fabI.
17) Decanoyl-[acp] + Malonyl-[acyl-carrier protein] => 3-Oxododecanoyl-[acp]. Decanoyl-[acp] + Malonyl-[acyl-carrier protein] <=> 3-Oxododecanoyl-[acp] + CO2 + Acyl-carrier protein (R04963, EC 2.3.1.179). Catalysed by 3-oxoacyl-[acyl-carrier-protein] synthase II: fabF-2.
18) 3-Oxododecanoyl-[acp] <=> (3R)-3-Hydroxydodecanoyl-[acyl-carrier protein]. (3R)-3-Hydroxydodecanoyl-[acyl-carrier protein] + NADP+ <=> 3-Oxododecanoyl-[acp] + NADPH + H+ (R04964, EC 1.1.1.100). Catalysed by 3-oxoacyl-[acyl-carrier protein] reductase: fabG_1, fabG_2, AMPC_03410, AMPC_05730.
19) (3R)-3-Hydroxydodecanoyl-[acyl-carrier protein] <=> trans-Dodec-2-enoyl-[acp]. (3R)-3-Hydroxydodecanoyl-[acyl-carrier protein] <=> trans-Dodec-2-enoyl-[acp] + H2O (R04965, EC 4.2.1.59). Catalysed by 3-hydroxyacyl-[acyl-carrier-protein] dehydratase: fabZ.
20) trans-Dodec-2-enoyl-[acp] <=> Dodecanoyl-[acyl-carrier protein]. Dodecanoyl-[acyl-carrier protein] + NAD+ <=> trans-Dodec-2-enoyl-[acp] + NADH + H+ (R04724, EC 1.3.1.9). Catalysed by enoyl-[acyl-carrier protein] reductase I: fabI. Alternatively: Dodecanoyl-[acyl-carrier protein] + NADP+ <=> trans-Dodec-2-enoyl-[acp] + NADPH + H+ (R04725, EC 1.3.1.10). Catalysed by enoyl-[acyl-carrier protein] reductase I: fabI.
21) Dodecanoyl-[acyl-carrier protein] + Malonyl-[acyl-carrier protein] => 3-Oxotetradecanoyl-[acp]. Dodecanoyl-[acyl-carrier protein] + Malonyl-[acyl-carrier protein] <=> 3-Oxotetradecanoyl-[acp] + CO2 + Acyl-carrier protein (R04726, EC 2.3.1.179). Catalysed by 3-oxoacyl-[acyl-carrier-protein] synthase II: fabF-2.
22) 3-Oxotetradecanoyl-[acp] <=> (3R)-3-Hydroxytetradecanoyl-[acyl-carrier protein]. (3R)-3-Hydroxytetradecanoyl-[acyl-carrier protein] + NADP+ <=> 3-Oxotetradecanoyl-[acp] + NADPH + H+ (R04566, EC 1.1.1.100). Catalysed by 3-oxoacyl-[acyl-carrier protein] reductase: fabG_1, fabG_2, AMPC_03410, AMPC_05730.
23) (3R)-3-Hydroxytetradecanoyl-[acyl-carrier protein] <=> trans-Tetradec-2-enoyl-[acp]. (3R)-3-Hydroxytetradecanoyl-[acyl-carrier protein] <=> trans-Tetradec-2-enoyl-[acp] + H2O (R04568, EC 4.2.1.59). Catalysed by 3-hydroxyacyl-[acyl-carrier-protein] dehydratase: fabZ.
24) trans-Tetradec-2-enoyl-[acp] <=> Tetradecanoyl-[acp]. Tetradecanoyl-[acp] + NAD+ <=> trans-Tetradec-2-enoyl-[acp] + NADH + H+ (R04966, EC 1.3.1.9). Catalysed by enoyl-[acyl-carrier protein] reductase I: fabI. Alternatively: Tetradecanoyl-[acp] + NADP+ <=> trans-Tetradec-2-enoyl-[acp] + NADPH + H+ (R04967, EC 1.3.1.10). Catalysed by enoyl-[acyl-carrier protein] reductase I: fabI.
25) Tetradecanoyl-[acp] + Malonyl-[acyl-carrier protein] => 3-Oxohexadecanoyl-[acp]. Tetradecanoyl-[acp] + Malonyl-[acyl-carrier protein] <=> 3-Oxohexadecanoyl-[acp] + CO2 + Acyl-carrier protein (R04968, EC 2.3.1.179). Catalysed by 3-oxoacyl-[acyl-carrier-protein] synthase II: fabF-2.
26) 3-Oxohexadecanoyl-[acp] <=> (3R)-3-Hydroxypalmitoyl-[acyl-carrier protein]. (3R)-3-Hydroxypalmitoyl-[acyl-carrier protein] + NADP+ <=> 3-Oxohexadecanoyl-[acp] + NADPH + H+ (R04543, EC 1.1.1.100). Catalysed by 3-oxoacyl-[acyl-carrier protein] reductase: fabG_1, fabG_2, AMPC_03410, AMPC_05730.
27) (3R)-3-Hydroxypalmitoyl-[acyl-carrier protein] <=> trans-Hexadec-2-enoyl-[acp]. (3R)-3-Hydroxypalmitoyl-[acyl-carrier protein] <=> trans-Hexadec-2-enoyl-[acp] + H2O (R04544, EC 4.2.1.59). Catalysed by 3-hydroxyacyl-[acyl-carrier-protein] dehydratase: fabZ.
28) trans-Hexadec-2-enoyl-[acp] <=> Hexadecanoyl-[acp]. Hexadecanoyl-[acp] + NAD+ <=> trans-Hexadec-2-enoyl-[acp] + NADH + H+ (R04969, EC 1.3.1.9). Catalysed by enoyl-[acyl-carrier protein] reductase I: fabI. Alternatively: Hexadecanoyl-[acp] + NADP+ <=> trans-Hexadec-2-enoyl-[acp] + NADPH + H+ (R04970, EC 1.3.1.10). Catalysed by enoyl-[acyl-carrier protein] reductase I: fabI.

Fatty acid biosynthesis, initiation (module M00082, complete in this genome)
1) Acetyl-CoA <=> Malonyl-CoA. ATP + Acetyl-CoA + HCO3- <=> ADP + Orthophosphate + Malonyl-CoA (R00742, EC 6.4.1.2). Catalysed by acetyl-CoA carboxylase, biotin carboxylase subunit: accC (AMPC_21320); acetyl-CoA carboxylase carboxyl transferase subunit alpha: accA (AMPC_09520); acetyl-CoA carboxylase carboxyl transferase subunit beta: accD (AMPC_12110); acetyl-CoA carboxylase biotin carboxyl carrier protein: accB (AMPC_21330).
2) Malonyl-CoA => Malonyl-[acyl-carrier protein]. Malonyl-CoA + Acyl-carrier protein <=> CoA + Malonyl-[acyl-carrier protein] (R01626, EC 2.3.1.39). Catalysed by [acyl-carrier-protein] S-malonyltransferase: fabD-2 (AMPC_00290).
3) From the substrate of step 1: Acetyl-CoA => Acetyl-[acyl-carrier protein]. Reaction R01624. No gene is listed for this step.
4) Acetyl-[acyl-carrier protein] + Malonyl-[acyl-carrier protein] => Acetoacetyl-[acp]. Reaction R04355 (fabF-2), as in step 1 of module M00083.
* Alternative to steps 3-4: Acetyl-CoA + Malonyl-[acyl-carrier protein] => Acetoacetyl-[acp]. Acetyl-CoA + Malonyl-[acyl-carrier protein] <=> Acetoacetyl-[acp] + CoA + CO2 (R10707, EC 2.3.1.180). Catalysed by 3-oxoacyl-[acyl-carrier-protein] synthase III: fabH-2 (AMPC_00280), fabH2 (AMPC_28370).

Further reactions
* Hexadecanoic acid => Palmitoyl-CoA. ATP + Hexadecanoic acid + CoA <=> AMP + Palmitoyl-CoA + Diphosphate (R01280, EC 6.2.1.3). Catalysed by long-chain-fatty-acid---CoA ligase: AMPC_03860, AMPC_15490.
* Acyl-[acyl-carrier protein] + Malonyl-[acyl-carrier protein] => 3-Oxoacyl-[acyl-carrier protein]. Acyl-[acyl-carrier protein] + Malonyl-[acyl-carrier protein] <=> 3-Oxoacyl-[acyl-carrier protein] + CO2 + Acyl-carrier protein (R02768, EC 2.3.1.179). Catalysed by 3-oxoacyl-[acyl-carrier-protein] synthase II: fabF-2.
* 3-Oxoacyl-[acyl-carrier protein] <=> (3R)-3-Hydroxyacyl-[acyl-carrier protein]. (3R)-3-Hydroxyacyl-[acyl-carrier protein] + NADP+ <=> 3-Oxoacyl-[acyl-carrier protein] + NADPH + H+ (R02767, EC 1.1.1.100). Catalysed by 3-oxoacyl-[acyl-carrier protein] reductase: fabG_1, fabG_2, AMPC_03410, AMPC_05730.
* (3R)-3-Hydroxyacyl-[acyl-carrier protein] <=> trans-2,3-Dehydroacyl-[acyl-carrier protein]. (3R)-3-Hydroxyacyl-[acyl-carrier protein] <=> trans-2,3-Dehydroacyl-[acyl-carrier protein] + H2O (R10208, EC 4.2.1.59). Catalysed by 3-hydroxyacyl-[acyl-carrier-protein] dehydratase: fabZ.
* trans-2,3-Dehydroacyl-[acyl-carrier protein] <=> Acyl-[acyl-carrier protein]. Acyl-[acyl-carrier protein] + NAD+ <=> trans-2,3-Dehydroacyl-[acyl-carrier protein] + NADH + H+ (R01403, EC 1.3.1.9). Catalysed by enoyl-[acyl-carrier protein] reductase I: fabI.
* trans-2,3-Dehydroacyl-[acyl-carrier protein] <=> Acyl-[acyl-carrier protein]. Acyl-[acyl-carrier protein] + NADP+ <=> trans-2,3-Dehydroacyl-[acyl-carrier protein] + NADPH + H+ (R01404, EC 1.3.1.10). Catalysed by enoyl-[acyl-carrier protein] reductase I: fabI.
* Hexadecanoyl-[acp] + Malonyl-[acyl-carrier protein] => 3-Oxostearoyl-[acp]. Hexadecanoyl-[acp] + Malonyl-[acyl-carrier protein] <=> 3-Oxostearoyl-[acp] + Acyl-carrier protein + CO2 (R07762, EC 2.3.1.179). Catalysed by 3-oxoacyl-[acyl-carrier-protein] synthase II: fabF-2.
* 3-Oxostearoyl-[acp] <=> (3R)-3-Hydroxyoctadecanoyl-[acyl-carrier protein]. 3-Oxostearoyl-[acp] + NADPH + H+ <=> (3R)-3-Hydroxyoctadecanoyl-[acyl-carrier protein] + NADP+ (R07763, EC 1.1.1.100). Catalysed by 3-oxoacyl-[acyl-carrier protein] reductase: fabG_1, fabG_2, AMPC_03410, AMPC_05730.
* (3R)-3-Hydroxyoctadecanoyl-[acyl-carrier protein] <=> (2E)-Octadecenoyl-[acp]. (3R)-3-Hydroxyoctadecanoyl-[acyl-carrier protein] <=> (2E)-Octadecenoyl-[acp] + H2O (R07764, EC 2.3.1.-, 4.2.1.-). Catalysed by 3-hydroxyacyl-[acyl-carrier-protein] dehydratase: fabZ.
* (2E)-Octadecenoyl-[acp] <=> Octadecanoyl-[acyl-carrier protein]. (2E)-Octadecenoyl-[acp] + NADH + H+ <=> Octadecanoyl-[acyl-carrier protein] + NAD+ (R07765, EC 1.3.1.9). Catalysed by enoyl-[acyl-carrier protein] reductase I: fabI.
* Long-chain fatty acid => Long-chain acyl-CoA. ATP + Long-chain fatty acid + CoA <=> AMP + Diphosphate + Long-chain acyl-CoA (R00390, EC 6.2.1.3). Catalysed by long-chain-fatty-acid---CoA ligase: AMPC_03860, AMPC_15490.

Compounds on the reference map, across all species
Acetyl-CoA; Malonyl-CoA; Palmitoyl-CoA; Acyl-[acyl-carrier protein]; Acyl-carrier protein; Hexadecanoic acid; Malonate; Long-chain fatty acid; 3-Oxoacyl-[acyl-carrier protein]; trans-2,3-Dehydroacyl-[acyl-carrier protein]; (9Z)-Octadecenoic acid; Oleoyl-[acyl-carrier protein]; Malonyl-[acyl-carrier protein]; (3R)-3-Hydroxyacyl-[acyl-carrier protein]; Octadecanoic acid; Decanoic acid; Dodecanoic acid; Long-chain acyl-CoA; Acetyl-[acyl-carrier protein]; Octadecanoyl-[acyl-carrier protein]; cis-Dec-3-enoyl-[acp]; But-2-enoyl-[acyl-carrier protein]; (3R)-3-Hydroxybutanoyl-[acyl-carrier protein]; (3R)-3-Hydroxydecanoyl-[acyl-carrier protein]; (3R)-3-Hydroxyoctanoyl-[acyl-carrier protein]; (3R)-3-Hydroxypalmitoyl-[acyl-carrier protein]; (3R)-3-Hydroxytetradecanoyl-[acyl-carrier protein]; Dodecanoyl-[acyl-carrier protein]; Acetoacetyl-[acp]; Butyryl-[acp]; 3-Oxohexanoyl-[acp]; (3R)-3-Hydroxyhexanoyl-[acyl-carrier protein]; trans-Hex-2-enoyl-[acp]; Hexanoyl-[acp]; 3-Oxooctanoyl-[acp]; trans-Oct-2-enoyl-[acp]; Octanoyl-[acp]; 3-Oxodecanoyl-[acp]; trans-Dec-2-enoyl-[acp]; Decanoyl-[acp]; 3-Oxododecanoyl-[acp]; (3R)-3-Hydroxydodecanoyl-[acyl-carrier protein]; trans-Dodec-2-enoyl-[acp]; 3-Oxotetradecanoyl-[acp]; trans-Tetradec-2-enoyl-[acp]; Tetradecanoyl-[acp]; 3-Oxohexadecanoyl-[acp]; trans-Hexadec-2-enoyl-[acp]; Hexadecanoyl-[acp]; Octanoic acid; Tetradecanoic acid; (9Z)-Hexadecenoic acid; 3-Oxostearoyl-[acp]; (3R)-3-Hydroxyoctadecanoyl-[acyl-carrier protein]; (2E)-Octadecenoyl-[acp]; Hexadecenoyl-[acyl-carrier protein]; Long-chain acyl-[acyl-carrier protein]; n-7 Unsaturated acyl-[acyl-carrier protein]

Modules complete in this genome
* beta-Oxidation, acyl-CoA synthesis (M00086)
* Fatty acid biosynthesis, initiation (M00082)
* Fatty acid biosynthesis, elongation (M00083)

Related pathways
* Citrate cycle (TCA cycle); Fatty acid degradation; Mycolic acid biosynthesis; beta-Alanine metabolism; Glycerolipid metabolism; Glycerophospholipid metabolism; Pyruvate metabolism; Lipoic acid metabolism
